Paraburkholderia_fungorum_MAG_04__testmultiplegenomes_RAST_fbamodel_SEED_model (TheMEMOLab/SalmonMicrobialGenomeAtlas_SMGA): Histidine metabolism
Organism: Paraburkholderia fungorum
17 reactions and 40 genes.
The model file names no subsystems; reactions are grouped by the subsystem or pathway that their identifiers have in BiGG, VMH, KEGG or MetaCyc, so a group may be only a fragment of its pathway.

1. 5-Amino-2-oxopentanoate:2-oxoglutarate aminotransferase, EC 2.6.1.9
   2-Oxoglutarate + L-histidinol-phosphate <=> L-Glutamate + imidazole acetol-phosphate  (cytosol_0)
   Genes: Paraburkholderia_fungorum_MAG_04__testmultiplegenomes.RAST.CDS.4910 and (Paraburkholderia_fungorum_MAG_04__testmultiplegenomes.RAST.CDS.6318 or Paraburkholderia_fungorum_MAG_04__testmultiplegenomes.RAST.CDS.4295)

2. N-Formyl-L-glutamate amidohydrolase, EC 3.5.1.68
   H2O + N-Formyl-L-glutamate <=> L-Glutamate + Formate  (cytosol_0)
   Genes: Paraburkholderia_fungorum_MAG_04__testmultiplegenomes.RAST.CDS.648

3. N-Formimino-L-glutamate formiminohydrolase, EC 3.5.3.8
   L-Glutamate + Formamide => H2O + N-Formimino-L-glutamate  (cytosol_0)
   Genes: Paraburkholderia_fungorum_MAG_04__testmultiplegenomes.RAST.CDS.3044

4. N-Formimino-L-glutamate iminohydrolase, EC 3.5.3.13
   H2O + N-Formimino-L-glutamate <=> NH3 + N-Formyl-L-glutamate  (cytosol_0)
   Genes: Paraburkholderia_fungorum_MAG_04__testmultiplegenomes.RAST.CDS.649

5. 1 5 phospho D ribosyl ATP diphosphate phospho alpha D ribosyl transferase, EC 2.4.2.17
   ATP + PRPP => PPi + H+ + Phosphoribosyl-ATP  (cytosol_0)
   Genes: Paraburkholderia_fungorum_MAG_04__testmultiplegenomes.RAST.CDS.2094 or Paraburkholderia_fungorum_MAG_04__testmultiplegenomes.RAST.CDS.4293

6. Phosphoribosyl-ATP pyrophosphohydrolase, EC 3.6.1.31
   H2O + Phosphoribosyl-ATP => PPi + 2 H+ + Phosphoribosyl-AMP  (cytosol_0)
   Genes: Paraburkholderia_fungorum_MAG_04__testmultiplegenomes.RAST.CDS.4302

7. 1-(5-phospho-D-ribosyl)-AMP 1,6-hydrolase, EC 3.5.4.19
   H2O + Phosphoribosyl-AMP <=> phosphoribosylformiminoaicar-phosphate  (cytosol_0)
   Genes: Paraburkholderia_fungorum_MAG_04__testmultiplegenomes.RAST.CDS.4301

8. N 5 Phospho D ribosylformimino 5 amino 1 5 phospho D ribosyl 4 imidazolecarboxamide ketol isomerase, EC 5.3.1.16
   H+ + phosphoribosylformiminoaicar-phosphate <=> phosphoribulosylformimino-AICAR-phosphate  (cytosol_0)
   Genes: Paraburkholderia_fungorum_MAG_04__testmultiplegenomes.RAST.CDS.4299

9. Imidazole-glycerol-3-phosphate synthase, EC 2.4.2.-, 4.1.3.-, 4.3.2.10
   L-Glutamine + phosphoribulosylformimino-AICAR-phosphate => L-Glutamate + 2 H+ + D-erythro-imidazol-glycerol-phosphate + AICAR  (cytosol_0)
   Genes: Paraburkholderia_fungorum_MAG_04__testmultiplegenomes.RAST.CDS.4298 or Paraburkholderia_fungorum_MAG_04__testmultiplegenomes.RAST.CDS.4300

10. D-erythro-1-(Imidazol-4-yl)glycerol 3-phosphate hydro-lyase, EC 4.2.1.19
   D-erythro-imidazol-glycerol-phosphate => H2O + imidazole acetol-phosphate  (cytosol_0)
   Genes: Paraburkholderia_fungorum_MAG_04__testmultiplegenomes.RAST.CDS.4296

11. L-Histidinol-phosphate phosphohydrolase, EC 3.1.3.15
   H2O + L-histidinol-phosphate => Phosphate + L-Histidinol  (cytosol_0)
   Genes: Paraburkholderia_fungorum_MAG_04__testmultiplegenomes.RAST.CDS.1115

12. L-Histidinol:NAD+ oxidoreductase, EC 1.1.1.23
   NAD + L-Histidinol <=> NADH + H+ + L-Histidinal  (cytosol_0)
   Genes: Paraburkholderia_fungorum_MAG_04__testmultiplegenomes.RAST.CDS.4294

13. L-Histidinal:NAD+ oxidoreductase, EC 1.1.1.23
   H2O + NAD + L-Histidinal => NADH + 2 H+ + L-Histidine  (cytosol_0)
   Genes: Paraburkholderia_fungorum_MAG_04__testmultiplegenomes.RAST.CDS.4294

14. L histidine ammonia lyase urocanate forming, EC 4.3.1.3
   L-Histidine => NH3 + Urocanate  (cytosol_0)
   Genes: Paraburkholderia_fungorum_MAG_04__testmultiplegenomes.RAST.CDS.7117 or Paraburkholderia_fungorum_MAG_04__testmultiplegenomes.RAST.CDS.654

15. 4,5-Dihydro-4-oxo-5-imidazolepropanoate hydro-lyase, EC 4.2.1.49
   H+ + 4-Imidazolone-5-propanoate <=> H2O + Urocanate  (cytosol_0)
   Genes: Paraburkholderia_fungorum_MAG_04__testmultiplegenomes.RAST.CDS.652

16. 4-imidazolone-5-propanoate amidohydrolase, EC 3.5.2.7
   H2O + H+ + 4-Imidazolone-5-propanoate => N-Formimino-L-glutamate  (cytosol_0)
   Genes: Paraburkholderia_fungorum_MAG_04__testmultiplegenomes.RAST.CDS.650

17. Imidazole acetaldehyde:NAD+ oxidoreductase, EC 1.2.1.3
   H2O + NAD + Imidazole acetaldehyde => NADH + 2 H+ + 4-Imidazoleacetate  (cytosol_0)
   Genes: Paraburkholderia_fungorum_MAG_04__testmultiplegenomes.RAST.CDS.3885 or Paraburkholderia_fungorum_MAG_04__testmultiplegenomes.RAST.CDS.6695 or Paraburkholderia_fungorum_MAG_04__testmultiplegenomes.RAST.CDS.4759 or Paraburkholderia_fungorum_MAG_04__testmultiplegenomes.RAST.CDS.8595 or Paraburkholderia_fungorum_MAG_04__testmultiplegenomes.RAST.CDS.6901 or Paraburkholderia_fungorum_MAG_04__testmultiplegenomes.RAST.CDS.4758 or Paraburkholderia_fungorum_MAG_04__testmultiplegenomes.RAST.CDS.6962 or Paraburkholderia_fungorum_MAG_04__testmultiplegenomes.RAST.CDS.8230 or Paraburkholderia_fungorum_MAG_04__testmultiplegenomes.RAST.CDS.8610 or Paraburkholderia_fungorum_MAG_04__testmultiplegenomes.RAST.CDS.5557 or Paraburkholderia_fungorum_MAG_04__testmultiplegenomes.RAST.CDS.8922 or Paraburkholderia_fungorum_MAG_04__testmultiplegenomes.RAST.CDS.2532 or Paraburkholderia_fungorum_MAG_04__testmultiplegenomes.RAST.CDS.2964 or Paraburkholderia_fungorum_MAG_04__testmultiplegenomes.RAST.CDS.5446 or Paraburkholderia_fungorum_MAG_04__testmultiplegenomes.RAST.CDS.1396 or Paraburkholderia_fungorum_MAG_04__testmultiplegenomes.RAST.CDS.6506 or Paraburkholderia_fungorum_MAG_04__testmultiplegenomes.RAST.CDS.2674 or Paraburkholderia_fungorum_MAG_04__testmultiplegenomes.RAST.CDS.6636 or Paraburkholderia_fungorum_MAG_04__testmultiplegenomes.RAST.CDS.8341 or Paraburkholderia_fungorum_MAG_04__testmultiplegenomes.RAST.CDS.9377